Pathway: DNA replication - Teleopsis dalmanni (Malaysian stalk-eyed fly)
KEGG pathway tda03030
Organism: Teleopsis dalmanni (Malaysian stalk-eyed fly) (Eukaryotes > Animals > Insects > Diptera)
Projected from a reference pathway through KEGG orthologs, so not all of it need apply to this organism.
Class: Genetic Information Processing > Replication and repair

A complex network of interacting proteins and enzymes is required for DNA replication. Generally, DNA replication follows a multistep enzymatic pathway. At the DNA replication fork, a DNA helicase (DnaB or MCM complex) precedes the DNA synthetic machinery and unwinds the duplex parental DNA in cooperation with the SSB or RPA. On the leading strand, replication occurs continuously in a 5 to 3 direction, whereas on the lagging strand, DNA replication occurs discontinuously by synthesis and joining of short Okazaki fragments. In prokaryotes, the leading strand replication apparatus consists of a DNA polymerase (pol III core), a sliding clamp (beta), and a clamp loader (gamma delta complex). The DNA primase (DnaG) is needed to form RNA primers. Normally, during replication of the lagging-strand DNA template, an RNA primer is removed either by an RNase H or by the 5 to 3 exonuclease activity of DNA pol I, and the DNA ligase joins the Okazaki fragments. In eukaryotes, three DNA polymerases (alpha, delta, and epsilon) have been identified. DNA primase forms a permanent complex with DNA polymerase alpha. PCNA and RFC function as a clamp and a clamp loader. FEN 1 and RNase H1 remove the RNA from the Okazaki fragments and DNA ligase I joins the DNA.

## Genes
- mtSSB (119679122): single-stranded DNA-binding protein, mitochondrial [K03111]
- rnh1 (119677979): ribonuclease H1 isoform X1 [K03469; EC 3.1.26.4]
- 119677873: replication protein A 70 kDa DNA-binding subunit-like [K07466]
- 119682197: replication protein A 70 kDa DNA-binding subunit-like [K07466]
- 119662066: proliferating cell nuclear antigen [K04802]
- 119680948: proliferating cell nuclear antigen-like [K04802]
- 119681211: proliferating cell nuclear antigen-like [K04802]
- Dna2 (119671508): LOW QUALITY PROTEIN: DNA replication ATP-dependent helicase/nuclease DNA2 [K10742; EC 5.6.2.3, 3.1.-.-]
- 119684065: flap endonuclease 1-like [K04799; EC 3.1.-.-]
- 119684095: flap endonuclease 1-like [K04799; EC 3.1.-.-]
- DNApol-alpha180 (119680329): DNA polymerase alpha catalytic subunit [K02320; EC 2.7.7.7]
- 119676510: DNA polymerase alpha subunit B-like [K02321]
- 119676511: DNA polymerase alpha subunit B-like [K02321]
- DNApol-alpha50 (119681018): DNA primase small subunit [K02684; EC 2.7.7.102]
- 119683814: DNA primase large subunit-like [K02685]
- 119684550: DNA primase large subunit-like [K02685]
- PolD1 (119668375): DNA polymerase delta catalytic subunit [K02327; EC 2.7.7.7]
- PolD2 (119663251): DNA polymerase delta subunit 2 [K02328]
- PolD3 (119687428): uncharacterized protein LOC119687428 [K03504]
- DNApol-epsilon255 (119683705): DNA polymerase epsilon catalytic subunit 1 [K02324; EC 2.7.7.7]
- DNApol-epsilon58 (119672025): DNA polymerase epsilon subunit 2 [K02325; EC 2.7.7.7]
- 119663343: DNA polymerase epsilon subunit 3-like [K02326; EC 2.7.7.7]
- 119668756: DNA polymerase epsilon subunit 3-like [K02326; EC 2.7.7.7]
- 119687853: DNA polymerase epsilon subunit 3-like [K02326; EC 2.7.7.7]
- PolE4 (119681746): DNA polymerase epsilon subunit 4 [K03506; EC 2.7.7.7]
- Mcm2 (119680636): DNA replication licensing factor Mcm2 [K02540; EC 5.6.2.3]
- 119678040: DNA replication licensing factor Mcm3-like [K02541; EC 5.6.2.3]
- 119681269: DNA replication licensing factor Mcm3-like [K02541; EC 5.6.2.3]
- 119676963: DNA replication licensing factor MCM4-like [K02212; EC 5.6.2.3]
- dpa (119681257): DNA replication licensing factor MCM4 [K02212; EC 5.6.2.3]
- 119677415: DNA replication licensing factor Mcm5-like [K02209; EC 5.6.2.3]
- Mcm5 (119685702): DNA replication licensing factor Mcm5 [K02209; EC 5.6.2.3]
- 119668522: DNA replication licensing factor Mcm6-like [K02542; EC 5.6.2.3]
- 119669204: DNA replication licensing factor Mcm6 [K02542; EC 5.6.2.3]
- Mcm7 (119668341): DNA replication licensing factor Mcm7 [K02210; EC 5.6.2.3]
- RPA2 (119671717): replication protein A 32 kDa subunit [K10739]
- RPA3 (119681942): uncharacterized protein LOC119681942 [K10740]
- 119679103: replication factor C subunit 1-like [K10754]
- 119679560: replication factor C subunit 1-like [K10754]
- RfC4 (119672341): replication factor C subunit 2 [K10755]
- 119681175: replication factor C subunit 4 [K10755]
- 119669191: replication factor C subunit 5-like isoform X1 [K10756]
- 119669196: replication factor C subunit 5-like isoform X1 [K10756]
- RfC38 (119670285): replication factor C subunit 3 [K10756]
- 119688153: ribonuclease H2 subunit A [K10743; EC 3.1.26.4]
- 119664141: ribonuclease H2 subunit B-like [K10744]
- 119676899: ribonuclease H2 subunit B-like [K10744]
- 119681677: ribonuclease H2 subunit B-like [K10744]
- 119677489: uncharacterized protein LOC119677489 [K10745]
- 119680381: uncharacterized protein LOC119680381 [K10745]
